EMBL GEMs Sphingopyxis flava R11H: Methylglyoxal Metabolism
Organism: Sphingopyxis flava R11H
5 reactions and 4 genes.
The model file names no subsystems; reactions are grouped by the subsystem or pathway that their identifiers have in BiGG, VMH, KEGG or MetaCyc, so a group may be only a fragment of its pathway.

reaction | equation | compartment | EC | gene rule | PMID
MGSA: Methylglyoxal synthase | Dihydroxyacetone phosphate → Methylglyoxal + Phosphate | cytosol | 4.2.3.3 | none (spontaneous) | -
ALR2: Aldose reductase (methylglyoxal) | H+ + Methylglyoxal + NADPH → Acetol + NADP+ | cytosol | 1.1.1.- | WP_079637665.1 | -
LALDO3: L-Lactaldehyde:NADP+ 1-oxidoreductase | H+ + Methylglyoxal + NADPH → L-Lactaldehyde + NADP+ | cytosol | 1.2.1.49 | WP_079638376.1 | -
LGTHL: Lactoylglutathione lyase | Reduced glutathione + Methylglyoxal → (R)-S-Lactoylglutathione | cytosol | 4.4.1.5 | WP_079637055.1 | -
GLYOX: Hydroxyacylglutathione hydrolase | H2O + (R)-S-Lactoylglutathione → Reduced glutathione + H+ + D-Lactate | cytosol | 3.1.2.6 | WP_079637847.1 | -